Sphingolipid metabolism - Phascolarctos cinereus (koala)
KEGG pathway pcw00600
Organism: Phascolarctos cinereus (koala) (Eukaryotes > Animals > Mammals > other Metatheria)
Genes are placed on KEGG's reference pathway by orthology. The organism may not use every step.
Class: Metabolism > Lipid metabolism

Sphingosine biosynthesis (module M00099, complete in this genome)
(1) Palmitoyl-CoA => 3-Dehydrosphinganine. Palmitoyl-CoA + L-Serine <=> 3-Dehydrosphinganine + CoA + CO2 (R01281, EC 2.3.1.50). Catalysed by serine palmitoyltransferase: SPTLC1 (110201185), SPTLC3 (110208230), SPTLC2 (110208276).
(2) 3-Dehydrosphinganine => Sphinganine. Sphinganine + NADP+ <=> 3-Dehydrosphinganine + NADPH + H+ (R02978, EC 1.1.1.102). Catalysed by 3-dehydrosphinganine reductase: KDSR (110214709).
(3) Sphinganine => Dihydroceramide. Acyl-CoA + Sphinganine <=> CoA + Dihydroceramide (R06517, EC 2.3.1.291, 2.3.1.297, 2.3.1.298, 2.3.1.299). Catalysed by sphingoid base N-stearoyltransferase: CERS1 (110223377); sphingoid base N-palmitoyltransferase: CERS6 (110211536), CERS5 (110193982); very-long-chain ceramide synthase: 110202148, 110202150, 110202139, 110202120, CERS2 (110220611), 110202101, 110202127; very-long-chain ceramide synthase / ultra-long-chain ceramide synthase: CERS3 (110192586).
(4) Dihydroceramide => N-Acylsphingosine. Dihydroceramide + 2 Ferrocytochrome b5 + Oxygen + 2 H+ <=> N-Acylsphingosine + 2 Ferricytochrome b5 + 2 H2O (R06519, EC 1.14.19.17). Catalysed by sphingolipid 4-desaturase/C4-monooxygenase: DEGS1 (110205533), DEGS2 (110222390).
(5) N-Acylsphingosine => Sphingosine. N-Acylsphingosine + H2O <=> Fatty acid + Sphingosine (R01494, EC 3.5.1.23). Catalysed by alkaline ceramidase: ACER2 (110194805), ACER1 (110197490); acid ceramidase: ASAH1 (110201225); neutral ceramidase: ASAH2 (110199946).

Lactosylceramide biosynthesis (module M00066, complete in this genome)
(1) N-Acylsphingosine => Glucosylceramide. UDP-glucose + N-Acylsphingosine <=> UDP + Glucosylceramide (R01497, EC 2.4.1.80). Catalysed by ceramide glucosyltransferase: UGCG (110198249).
(2) Glucosylceramide => Lactosylceramide. Glucosylceramide + UDP-alpha-D-galactose <=> Lactosylceramide + UDP (R03354, EC 2.4.1.274). Catalysed by beta-1,4-galactosyltransferase 6: B4GALT6 (110212527); beta-1,4-galactosyltransferase 5: B4GALT5 (110206639).

Sphingosine degradation (module M00100, complete in this genome)
(1) Sphingosine => Sphingosine 1-phosphate. Sphingosine + ATP <=> Sphingosine 1-phosphate + ADP (R01926, EC 2.7.1.91). Catalysed by sphingosine kinase: SPHK2 (110219899), SPHK1 (110219386).
(2) Sphingosine 1-phosphate => Ethanolamine phosphate. Sphingosine 1-phosphate <=> Ethanolamine phosphate + Hexadecenal (R06516, EC 4.1.2.27). Catalysed by sphinganine-1-phosphate aldolase: SGPL1 (110213943).

Sulfoglycolipids biosynthesis, ceramide/1-alkyl-2-acylglycerol => sulfatide/seminolipid (module M00067, complete in this genome)
(1) N-Acylsphingosine => Galactosylceramide. UDP-alpha-D-galactose + N-Acylsphingosine <=> UDP + Galactosylceramide (R01500, EC 2.4.1.47). Catalysed by ceramide galactosyltransferase: UGT8 (110218601).
(2) Galactosylceramide => Sulfatide. 3'-Phosphoadenylyl sulfate + Galactosylceramide <=> Adenosine 3',5'-bisphosphate + Sulfatide (R04017, EC 2.8.2.11). Catalysed by galactosylceramide sulfotransferase: GAL3ST1 (110215206), LOC110215351 (110215351).
(3) New starting compound: 1-Alkyl-2-acylglycerol => Galactosyl-1-alkyl-2-acylglycerol. 1-Alkyl-2-acylglycerol + UDP-alpha-D-galactose <=> Galactosyl-1-alkyl-2-acylglycerol + UDP (R10804, EC 2.4.1.47). Catalysed by ceramide galactosyltransferase: UGT8.
(4) Galactosyl-1-alkyl-2-acylglycerol => Seminolipid. 3'-Phosphoadenylyl sulfate + Galactosyl-1-alkyl-2-acylglycerol <=> Adenosine 3',5'-bisphosphate + Seminolipid (R10805, EC 2.8.2.11). Catalysed by galactosylceramide sulfotransferase: GAL3ST1, LOC110215351.

Further reactions
- Dihydroceramide => Sphinganine. Dihydroceramide + H2O <=> Fatty acid + Sphinganine (R06518, EC 3.5.1.23). Catalysed by dihydroceramidase: ACER3 (110210543); acid ceramidase: ASAH1; neutral ceramidase: ASAH2.
- Sphinganine => Sphinganine 1-phosphate. ATP + Sphinganine <=> ADP + Sphinganine 1-phosphate (R02976, EC 2.7.1.91). Catalysed by sphingosine kinase: SPHK2, SPHK1.
- Sphinganine 1-phosphate => Ethanolamine phosphate. Sphinganine 1-phosphate <=> Ethanolamine phosphate + Hexadecanal (R02464, EC 4.1.2.27). Catalysed by sphinganine-1-phosphate aldolase: SGPL1.
- Sphinganine 1-phosphate => Sphinganine. Sphinganine 1-phosphate + H2O <=> Sphinganine + Orthophosphate (R06520, EC 3.1.3.4). Catalysed by phospholipid phosphatase: PLPP1 (110215613), PLPP3 (110201323), PLPP2 (110223464); sphingosine-1-phosphate phosphatase 1: SGPP1 (110208454); sphingosine-1-phosphate phosphotase 2: SGPP2 (110219500).
- Phytoceramide => Phytosphingosine. Phytoceramide + H2O <=> Fatty acid + Phytosphingosine (R06528, EC 3.5.1.23). Catalysed by acid ceramidase: ASAH1; neutral ceramidase: ASAH2.
- N-Acylsphingosine => Ceramide 1-phosphate. ATP + N-Acylsphingosine <=> ADP + Ceramide 1-phosphate (R01495, EC 2.7.1.138). Catalysed by ceramide kinase: CERK (110201623).
- Ceramide 1-phosphate => N-Acylsphingosine. Ceramide 1-phosphate + H2O <=> N-Acylsphingosine + Orthophosphate (R06522, EC 3.1.3.4). Catalysed by phospholipid phosphatase: PLPP1, PLPP3, PLPP2; sphingosine-1-phosphate phosphatase 1: SGPP1; sphingosine-1-phosphate phosphotase 2: SGPP2.
- Galactosylceramide => N-Acylsphingosine. Galactosylceramide + H2O <=> D-Galactose + N-Acylsphingosine (R03617, EC 3.2.1.46). Catalysed by galactosylceramidase: GALC (110217749).
- Sphingomyelin => N-Acylsphingosine. Sphingomyelin + H2O <=> N-Acylsphingosine + Choline phosphate (R02541, EC 3.1.4.12). Catalysed by sphingomyelin phosphodiesterase: SMPD1 (110200480); sphingomyelin phosphodiesterase 2: SMPD2 (110222903); sphingomyelin phosphodiesterase 3: SMPD3 (110210370); sphingomyelin phosphodiesterase 4: SMPD4 (110215181); ectonucleotide pyrophosphatase/phosphodiesterase family member 7: 110203197, ENPP7 (110218308).
- N-Acylsphingosine <=> Sphingomyelin. N-Acylsphingosine + Phosphatidylcholine <=> Sphingomyelin + 1,2-Diacyl-sn-glycerol (R08969, EC 2.7.8.27). Catalysed by sphingomyelin synthase / ceramide phosphoethanolamine synthase / phosphatidylethanolamine phospholipase C: SGMS2 (110218607), SGMS1 (110199924).
- N-Acylsphingosine => Ceramide phosphoethanolamine. Phosphatidylethanolamine + N-Acylsphingosine <=> Ceramide phosphoethanolamine + 1,2-Diacyl-sn-glycerol (R13541, EC 2.7.8.48). Catalysed by sphingomyelin synthase / ceramide phosphoethanolamine synthase / phosphatidylethanolamine phospholipase C: SGMS2, SGMS1.
- Digalactosylceramide => Galactosylceramide. Digalactosylceramide + H2O <=> Galactosylceramide + D-Galactose (R04019, EC 3.2.1.22). Catalysed by alpha-galactosidase: GLA (110192314).
- Sulfatide => Galactosylceramide. Sulfatide + H2O <=> Galactosylceramide + Sulfate (R04856, EC 3.1.6.8). Catalysed by arylsulfatase A: ARSA (110205903).
- Digalactosylceramide => Digalactosylceramide sulfate. 3'-Phosphoadenylyl sulfate + Digalactosylceramide <=> Adenosine 3',5'-bisphosphate + Digalactosylceramide sulfate (R05105, EC 2.8.2.11). Catalysed by galactosylceramide sulfotransferase: GAL3ST1, LOC110215351.
- Sphingosine => N-Acylsphingosine. Acyl-CoA + Sphingosine <=> CoA + N-Acylsphingosine (R01496, EC 2.3.1.291, 2.3.1.297, 2.3.1.298, 2.3.1.299). Catalysed by sphingoid base N-stearoyltransferase: CERS1; sphingoid base N-palmitoyltransferase: CERS6, CERS5; very-long-chain ceramide synthase: 110202148, 110202150, 110202139, 110202120, CERS2, 110202101, 110202127; very-long-chain ceramide synthase / ultra-long-chain ceramide synthase: CERS3.
- Sphingosine => Psychosine. UDP-alpha-D-galactose + Sphingosine <=> UDP + Psychosine (R01928, EC 2.4.1.47). Catalysed by ceramide galactosyltransferase: UGT8.
- Psychosine => Sphingosine. Psychosine + H2O <=> D-Galactose + Sphingosine (R13179, EC 3.2.1.46). Catalysed by galactosylceramidase: GALC.
- Glucosylceramide => N-Acylsphingosine. Glucosylceramide + H2O <=> D-Glucose + N-Acylsphingosine (R01498, EC 3.2.1.45). Catalysed by glucosylceramidase: GBA1 (110211957); non-lysosomal glucosylceramidase: GBA2 (110201448).
- Lactosylceramide => Glucosylceramide. Lactosylceramide + H2O <=> Glucosylceramide + D-Galactose (R03355, EC 3.2.1.23). Catalysed by beta-galactosidase: GLB1 (110209145).
- Lactosylceramide => Lactosylceramide sulfate. 3'-Phosphoadenylyl sulfate + Lactosylceramide <=> Adenosine 3',5'-bisphosphate + Lactosylceramide sulfate (R12960, EC 2.8.2.11). Catalysed by galactosylceramide sulfotransferase: GAL3ST1, LOC110215351.
- Lactosylceramide sulfate => Lactosylceramide. Lactosylceramide sulfate + H2O <=> Lactosylceramide + Sulfate (R12961, EC 3.1.6.8). Catalysed by arylsulfatase A: ARSA.
- Lactosylceramide sulfate => Gangliotriaosylceramide-II3 sulfate. UDP-N-acetyl-D-galactosamine + Lactosylceramide sulfate <=> UDP + Gangliotriaosylceramide-II3 sulfate (R12962, EC 2.4.1.92). Catalysed by (N-Acetylneuraminyl)-galactosylglucosylceramide N-acetylgalactosaminyltransferase: B4GALNT1 (110210985).
- Gangliotriaosylceramide-II3 sulfate => Lactosylceramide sulfate. Gangliotriaosylceramide-II3 sulfate + H2O <=> Lactosylceramide sulfate + N-Acetyl-D-galactosamine (R12963, EC 3.2.1.52). Catalysed by hexosaminidase: HEXA (110215438), HEXB (110216607).
- Sphingosine 1-phosphate => Sphingosine. Sphingosine 1-phosphate + H2O <=> Sphingosine + Orthophosphate (R06521, EC 3.1.3.4). Catalysed by phospholipid phosphatase: PLPP1, PLPP3, PLPP2; sphingosine-1-phosphate phosphatase 1: SGPP1; sphingosine-1-phosphate phosphotase 2: SGPP2.
- GM4 => Galactosylceramide. Galactosylceramide + N-Acetylneuraminate <=> GM4 + H2O (R04018, EC 3.2.1.18). Catalysed by sialidase-1: NEU1 (110199402); sialidase-2/3/4: NEU3 (110210575), NEU2 (110198079), NEU4 (110210178).
- Globoside => alpha-D-Galactosyl-(1->4)-beta-D-galactosyl-(1->4)-beta-D-glucosyl-(1<->1)-ceramide. alpha-D-Galactosyl-(1->4)-beta-D-galactosyl-(1->4)-beta-D-glucosyl-(1<->1)-ceramide + N-Acetyl-D-galactosamine <=> Globoside + H2O (R04184, EC 3.2.1.52). Catalysed by hexosaminidase: HEXA, HEXB.
- alpha-D-Galactosyl-(1->4)-beta-D-galactosyl-(1->4)-beta-D-glucosyl-(1<->1)-ceramide => Lactosylceramide. alpha-D-Galactosyl-(1->4)-beta-D-galactosyl-(1->4)-beta-D-glucosyl-(1<->1)-ceramide + H2O <=> D-Galactose + Lactosylceramide (R03618, EC 3.2.1.22). Catalysed by alpha-galactosidase: GLA.
- D-Galactosyl-N-acetyl-D-galactosaminyl-(N-acetylneuraminyl)-D-galactosyl-D-glucosylceramide => N-Acetyl-D-galactosaminyl-(N-acetylneuraminyl)-D-galactosyl-D-glucosylceramide. D-Galactosyl-N-acetyl-D-galactosaminyl-(N-acetylneuraminyl)-D-galactosyl-D-glucosylceramide + H2O <=> N-Acetyl-D-galactosaminyl-(N-acetylneuraminyl)-D-galactosyl-D-glucosylceramide + D-Galactose (R04633, EC 3.2.1.23). Catalysed by beta-galactosidase: GLB1.
- N-Acetyl-D-galactosaminyl-(N-acetylneuraminyl)-D-galactosyl-D-glucosylceramide => GM3. N-Acetyl-D-galactosaminyl-(N-acetylneuraminyl)-D-galactosyl-D-glucosylceramide + H2O <=> GM3 + N-Acetyl-D-galactosamine (R04586, EC 3.2.1.52). Catalysed by hexosaminidase: HEXA, HEXB.
- GM3 => Lactosylceramide. Lactosylceramide + N-Acetylneuraminate <=> GM3 + H2O (R03491, EC 3.2.1.18). Catalysed by sialidase-1: NEU1; sialidase-2/3/4: NEU3, NEU2, NEU4.
- GA1 => GA2. GA1 + H2O <=> GA2 + D-Galactose (R05112, EC 3.2.1.23). Catalysed by beta-galactosidase: GLB1.
- GA2 => Lactosylceramide. GA2 + H2O <=> Lactosylceramide + N-Acetyl-D-galactosamine (R03492, EC 3.2.1.52). Catalysed by hexosaminidase: HEXA, HEXB.
- D-Glucosylsphingosine => Sphingosine. D-Glucosylsphingosine + H2O <=> D-Glucose + Sphingosine (R13178, EC 3.2.1.45). Catalysed by glucosylceramidase: GBA1; non-lysosomal glucosylceramidase: GBA2.

Other genes on the map
- GM2A (110192860): ganglioside GM2 activator [K12383]
- 110213944: prosaposin-like [K12382]
- PSAP (110213984): LOW QUALITY PROTEIN: prosaposin [K12382]

Compounds on the reference map, across all species
L-Serine; Palmitoyl-CoA; N-Acylsphingosine; Sphingosine; Ethanolamine phosphate; Sphingomyelin; Sphinganine; Sphinganine 1-phosphate; Glucosylceramide; Lactosylceramide; Psychosine; Galactosylceramide; 3-Dehydrosphinganine; Ceramide 1-phosphate; D-Glucosylsphingosine; Globoside; Lactosylceramide sulfate; Sphingosyl-phosphocholine; GM3; alpha-D-Galactosyl-(1->4)-beta-D-galactosyl-(1->4)-beta-D-glucosyl-(1<->1)-ceramide; N-Acetyl-D-galactosaminyl-(N-acetylneuraminyl)-D-galactosyl-D-glucosylceramide; D-Galactosyl-N-acetyl-D-galactosaminyl-(N-acetylneuraminyl)-D-galactosyl-D-glucosylceramide; Ceramide 2-aminoethylphosphonate; Ceramide phosphoethanolamine; Sphingosine 1-phosphate; Sulfatide; Digalactosylceramide; Digalactosylceramide sulfate; GM4; GA2; GA1; Dihydroceramide; Phytosphingosine; Phytoceramide; Gangliotriaosylceramide-II3 sulfate

Modules complete in this genome
- Lactosylceramide biosynthesis (M00066)
- Sphingosine biosynthesis (M00099)
- Sphingosine degradation (M00100)
- Sulfoglycolipids biosynthesis, ceramide/1-alkyl-2-acylglycerol => sulfatide/seminolipid (M00067)
- Ceramide biosynthesis (M00094)

Related pathways
- Glycine, serine and threonine metabolism; Glycosphingolipid biosynthesis - lacto and neolacto series; Glycosphingolipid biosynthesis - globo and isoglobo series; Glycosphingolipid biosynthesis - ganglio series
